Regulon: BnaCnng36180D targets
Species: Brassica napus
Database: PlantRegMap
Method: promoter motif matches that lie in conserved elements or pass the FunTFBS conservation filter

Targets with a functional binding site (FunTFBS) (171):
BnaA01g14870D BnaA01g17490D BnaA01g29770D BnaA02g08550D BnaA02g17700D BnaA02g21670D BnaA02g23940D BnaA02g26300D BnaA02g28520D BnaA02g29620D BnaA02g29630D BnaA02g33450D BnaA03g02970D BnaA03g06050D BnaA03g14030D BnaA03g14230D BnaA03g26550D BnaA03g39870D BnaA03g41490D BnaA03g43070D BnaA03g44050D BnaA03g44940D BnaA03g52960D BnaA04g00240D BnaA04g03230D
BnaA04g09770D BnaA04g15960D BnaA04g17410D BnaA04g18600D BNAA04G27200D BnaA04g28600D BnaA05g02160D BnaA05g03000D BnaA05g05480D BnaA05g14150D BnaA05g14670D BnaA05g17160D BnaA05g24380D BnaA05g27620D BnaA05g31290D BnaA05g34780D BnaA05g34790D BnaA06g08580D BnaA06g22580D BNAA06G27930D BnaA06g33580D BnaA07g10040D BnaA07g21680D BnaA07g24350D BnaA07g38490D
BnaA08g08730D BnaA08g15730D BnaA08g17530D BnaA08g19370D BnaA08g28290D BnaA09g02470D BnaA09g13370D BnaA09g15720D BnaA09g19770D BnaA09g26030D BnaA09g30480D BnaA09g37380D BnaA09g39300D BnaA09g40070D BnaA09g43210D BnaA09g49220D BnaA09g49230D BnaA09g53160D BnaA09g54720D BnaA10g04200D BnaA10g04720D BnaA10g10270D BnaA10g11390D BnaA10g15090D BnaA10g17280D
BnaA10g17550D BnaA10g26170D BnaAnng02320D BnaAnng09480D BnaAnng11350D BnaAnng16550D BnaAnng21860D BnaAnng34290D BnaAnng40850D BnaC01g00110D BnaC01g01630D BnaC01g01650D BnaC01g03670D BnaC01g17520D BnaC01g25290D BnaC01g37810D BnaC01g37820D BnaC01g40810D BnaC02g18330D BnaC02g18910D BnaC02g22470D BnaC02g44760D BnaC03g10230D BnaC03g13000D BnaC03g22380D
BnaC03g28430D BnaC03g39730D BnaC03g42440D BnaC03g47310D BnaC03g47800D BnaC03g54950D BnaC03g64170D BnaC03g68920D BnaC04g16610D BnaC04g17300D BnaC04g26980D BnaC04g28580D BnaC04g29600D BnaC04g41760D BnaC04g53320D BnaC05g00640D BnaC05g02770D BnaC05g10680D BNAC05G15290D BnaC05g15830D BnaC05g28290D BnaC05g29080D BnaC05g35470D BnaC05g40030D BnaC05g40200D
BnaC05g47510D BnaC05g49780D BNAC05G51780D BnaC06g01830D BnaC06g01890D BnaC06g03280D BnaC06g09870D BnaC07g28710D BnaC07g38170D BnaC07g45230D BnaC07g47180D BnaC07g49600D BnaC07g49840D BnaC07g50050D BnaC08g08790D BnaC08g10350D BnaC08g12860D BnaC08g29090D BnaC08g30840D BnaC08g36070D BnaC08g41040D BnaC08g45690D BnaC09g05270D BnaC09g06590D BnaC09g11750D
BnaC09g15670D BnaC09g16140D BnaC09g17870D BnaC09g36180D BnaC09g37440D BnaC09g44690D BnaC09g46450D BnaC09g47510D BnaC09g48680D BnaC09g49310D BnaCnng00780D BnaCnng00790D BnaCnng12530D BnaCnng12540D BnaCnng15860D BnaCnng39500D BnaCnng45490D BnaCnng49340D BnaCnng59130D BnaCnng74430D BnaUnng01820D
